Autophagy - animal - Sturnira hondurensis
KEGG pathway shon04140
Organism: Sturnira hondurensis (Eukaryotes > Animals > Mammals > Chiroptera)
Derived from the reference map by orthology, which does not show that the pathway is active here.
Class: Cellular Processes > Transport and catabolism

## Interactions and regulation (reference wiring, genes placed by orthology)
- The complex of IGF1R + INS activates IRS1/IRS2/IRS4.
- The complex of IGF1R + INS indirectly activates HRAS group (HRAS, KRAS, NRAS, MRAS, RRAS2).
- IRS1/IRS2/IRS4 activates PIK3CD group (PIK3CD, PIK3CB, PIK3R2, PIK3R3, PIK3R1, 118995662 [PIK3CA_B_D]).
- PIK3CD group activates Phosphatidylinositol-3,4,5-trisphosphate by phosphorylation.
- Phosphatidylinositol-3,4,5-trisphosphate activates PDPK1.
- PDPK1 activates AKT2/AKT1/AKT3 by phosphorylation.
- AKT2/AKT1/AKT3 inhibits the complex of TSC2 + TSC1 by phosphorylation.
- The complex of TSC2 + TSC1 inhibits RHEB.
- RHEB activates the complex of RPTOR + DEPTOR + MTOR + MLST8.
- The complex of RPTOR + DEPTOR + MTOR + MLST8 activates IGBP1/118984702 [IGBP1]/118990883 [IGBP1] and RPS6KB2/RPS6KB1.
- The complex of RPTOR + DEPTOR + MTOR + MLST8 inhibits ULK1/ULK2 and ATG13 by phosphorylation.
- RPS6KB2/RPS6KB1 indirectly inhibits IRS1/IRS2/IRS4.
- IGBP1/118984702 [IGBP1]/118990883 [IGBP1] activates PPP2CA/PPP2CB.
- PPP2CA/PPP2CB inhibits ULK1/ULK2 by dephosphorylation.
- ULK1/ULK2 activates ATG2B/ATG2A, RB1CC1, ATG13, BECN1/118994746 [BECN], AMBRA1 and SMCR8 by phosphorylation.
- ULK1/ULK2 activates ATG14.
- ULK1/ULK2 binds ATG101.
- ATG13 activates ATG9A/ATG9B, ATG14 and VMP1.
- ATG13 binds RB1CC1 and ATG101.
- RB1CC1 activates ATG16L1/ATG16L2.
- VMP1 activates BECN1/118994746 [BECN].
- BECN1/118994746 [BECN] activates NRBF2 and PIK3C3.
- NRBF2 activates PIK3C3.
- PIK3C3 activates 1-Phosphatidyl-D-myo-inositol by phosphorylation.
- ATG14 activates NRBF2.
- ATG14 binds BECN1/118994746 [BECN].
- ATG2B/ATG2A binds WIPI2 group (WIPI2, WIPI1, WDR45, WDR45B).
- WIPI2 group activates ATG16L1/ATG16L2.
- AMBRA1 activates BECN1/118994746 [BECN] by phosphorylation.
- AMBRA1 activates TRAF6.
- TRAF6 activates ULK1/ULK2 by ubiquitination.
- HRAS group indirectly activates PDPK1.
- HRAS group activates RAF1.
- RAF1 activates MAP2K1/MAP2K2 by phosphorylation.
- MAP2K1/MAP2K2 activates MAPK3/MAPK1 by phosphorylation.
- MAPK3/MAPK1 activates the complex of TSC2 + TSC1 by phosphorylation.
- PTEN inhibits Phosphatidylinositol-3,4,5-trisphosphate by dephosphorylation.
- DEPTOR inhibits MTOR.
- The complex of TBK1 + TANK activates SMCR8 by phosphorylation.
- The complex of C9orf72 + WDR41 + SMCR8 activates RAB8A/RAB39B.
- RAB8A/RAB39B binds GDP.
- RAB8A/RAB39B binds GTP.
- RAB8A/RAB39B activates SQSTM1.
- RAB1A activates C9orf72.
- C9orf72 binds ULK1/ULK2, ATG13 and RB1CC1.
- HIF1A indirectly activates DDIT4 and BNIP3.
- BNIP3 inhibits RHEB and the complex of BCL2 + BCL2L1.
- The complex of BCL2 + BCL2L1 inhibits BECN1/118994746 [BECN].
- DDIT4 activates the complex of TSC2 + TSC1.
- PRKCD activates MAPK10/MAPK8/MAPK9.
- MAPK10/MAPK8/MAPK9 inhibits the complex of BCL2 + BCL2L1 by phosphorylation.
- RRAGC/RRAGD activates the complex of RPTOR + DEPTOR + MTOR + MLST8.
- MLST8 binds MTOR.
- STK11 activates PRKAA2/PRKAA1 by phosphorylation.
- PRKAA2/PRKAA1 activates the complex of TSC2 + TSC1 by phosphorylation.
- PRKAA2/PRKAA1 inhibits RPTOR by phosphorylation.
- RPTOR binds MTOR.
- CAMKK2 activates PRKAA2/PRKAA1 by phosphorylation.
- MAP3K7 activates PRKAA2/PRKAA1 by phosphorylation.
- PRKACA/PRKACB inhibits PRKAA2/PRKAA1, ULK1/ULK2, ATG13 and GABARAP group (GABARAP, GABARAPL2, GABARAPL1, MAP1LC3B, MAP1LC3A, MAP1LC3C) by phosphorylation.
- ITPR1 inhibits BECN1/118994746 [BECN].
- TP53INP2 activates VMP1 and GABARAP group.
- STX17 activates ATG14.
- SUPT20HL2/SUPT20H/118986874 [SUPT20H] activates ATG9A/ATG9B.
- SH3GLB1 activates UVRAG and ATG9A/ATG9B.
- UVRAG indirectly inhibits ATG14.
- UVRAG activates RUBCN and BECN1/118994746 [BECN].
- RUBCN indirectly inhibits PIK3C3.
- ERN1 indirectly activates MAPK10/MAPK8/MAPK9.
- EIF2AK3 phosphorylates EIF2S1.
- EIF2AK4 phosphorylates EIF2S1.
- DAPK1/DAPK3/DAPK2 activates BECN1/118994746 [BECN] by phosphorylation.
- BAD inhibits the complex of BCL2 + BCL2L1.
- HMGB1/119004244 [HMGB1] activates BECN1/118994746 [BECN].
- PIK3R4 activates PIK3C3.
- MTMR3/MTMR4 inhibits 1-Phosphatidyl-1D-myo-inositol 3-phosphate by dephosphorylation.
- 1-Phosphatidyl-1D-myo-inositol 3-phosphate activates WIPI2 group and ZFYVE1.
- MTMR14 inhibits 1-Phosphatidyl-1D-myo-inositol 3-phosphate by dephosphorylation.
- ATG7 activates ATG12 and GABARAP group.
- ATG12 binds ATG5.
- ATG10 activates ATG12.
- ATG16L1/ATG16L2 binds the complex of ATG5 + ATG12.
- RAB33B activates ATG16L1/ATG16L2.
- The complex of ATG12 + ATG5 + ATG16L1/ATG16L2 activates ATG3.
- The complex of ATG12 + ATG5 + ATG16L1/ATG16L2 indirectly activates GABARAP group.
- ATG3 activates GABARAP group.
- PRKCQ indirectly activates GABARAP group.
- ATG4C/ATG4A/ATG4B activates GABARAP group.
- CFLAR inhibits ATG3.
- Phosphatidylethanolamine binds GABARAP group.
- GABARAP group binds SQSTM1 group (SQSTM1, NBR1, OPTN, CALCOCO2, TAX1BP1, WDFY3).
- SQSTM1 group binds UBA52 group (UBA52, RPS27A, UBB, 118991116 [RP-L40e], 119002971 [RP-L40e], 118982345 [RP-S27Ae], 118993715 [RP-S27Ae], 118991007 [UBB_C]).
- STX17 binds SNAP29.
- SNAP29 binds VAMP8.
- YKT6 binds SNAP29.
- SNAP29 binds STX7.
- GABARAP group binds EPG5, PLEKHM1, VPS11 group (VPS11, VPS16, VPS18, VPS33A, VPS41), BIRC6 and GORASP1/GORASP2.
- EPG5 binds RAB7A/RAB7B.
- GORASP1/GORASP2 binds LAMP1/LAMP2.
- VPS11 group binds RAB7A/RAB7B.
- PLEKHM1 binds RAB7A/RAB7B.

## Genes
- PIK3C3 (118978222): phosphatidylinositol 3-kinase catalytic subunit type 3 [K00914; EC 2.7.1.137]
- PIK3CD (118986375): phosphatidylinositol 4,5-bisphosphate 3-kinase catalytic subunit delta isoform isoform X1 [K00922; EC 2.7.1.153]
- 118995662: phosphatidylinositol-4,5-bisphosphate 3-kinase catalytic subunit alpha/beta/delta [K00922; EC 2.7.1.153]
- PIK3CB (118997522): phosphatidylinositol 4,5-bisphosphate 3-kinase catalytic subunit beta isoform isoform X1 [K00922; EC 2.7.1.153]
- PTEN (118988011): phosphatidylinositol 3,4,5-trisphosphate 3-phosphatase and dual-specificity protein phosphatase PTEN [K01110; EC 3.1.3.16, 3.1.3.48, 3.1.3.67]
- CTSB (118984315): cathepsin B isoform X1 [K01363; EC 3.4.22.1]
- 118993677: cathepsin L [K01365; EC 3.4.22.15]
- CTSV (118993699): cathepsin L [K01365; EC 3.4.22.15]
- CTSD (118988338): cathepsin D [K01379; EC 3.4.23.5]
- BAD (118991674): bcl2-associated agonist of cell death isoform X1 [K02158]
- BCL2 (118979386): apoptosis regulator Bcl-2 [K02161]
- PIK3R2 (118975178): phosphatidylinositol 3-kinase regulatory subunit beta [K02649]
- PIK3R3 (118982454): phosphatidylinositol 3-kinase regulatory subunit gamma isoform X1 [K02649]
- PIK3R1 (118998595): phosphatidylinositol 3-kinase regulatory subunit alpha isoform X1 [K02649]
- HRAS (118982230): GTPase HRas isoform X1 [K02833]
- UBA52 (118975064): ubiquitin-60S ribosomal protein L40 [K02927]
- 118991116: ubiquitin-60S ribosomal protein L40-like [K02927]
- 119002971: ubiquitin-60S ribosomal protein L40-like [K02927]
- 118982345: ubiquitin-like [K02977]
- RPS27A (118988387): ubiquitin-40S ribosomal protein S27a [K02977]
- 118993715: ubiquitin-like [K02977]
- TRAF6 (118983180): TNF receptor-associated factor 6 [K03175; EC 2.3.2.27]
- EIF2S1 (118976650): translation initiation factor 2 subunit 1 [K03237]
- PRKACA (118984085): cAMP-dependent protein kinase catalytic subunit alpha [K04345; EC 2.7.11.11]
- PRKACB (118997372): cAMP-dependent protein kinase catalytic subunit beta isoform X1 [K04345; EC 2.7.11.11]
- RAF1 (118990300): RAF proto-oncogene serine/threonine-protein kinase [K04366; EC 2.7.11.1]
- MAP2K1 (118992336): dual specificity mitogen-activated protein kinase kinase 1 [K04368; EC 2.7.12.2]
- MAP2K2 (118984505): dual specificity mitogen-activated protein kinase kinase 2 isoform X1 [K04369; EC 2.7.12.2]
- MAPK3 (119000423): mitogen-activated protein kinase 3 [K04371; EC 2.7.11.24]
- MAPK1 (119001903): mitogen-activated protein kinase 1 [K04371; EC 2.7.11.24]
- PPP2CA (118990083): serine/threonine-protein phosphatase 2A catalytic subunit alpha isoform [K04382; EC 3.1.3.16]
- PPP2CB (118993143): serine/threonine-protein phosphatase 2A catalytic subunit beta isoform [K04382; EC 3.1.3.16]
- MAP3K7 (118982270): mitogen-activated protein kinase kinase kinase 7 isoform X1 [K04427; EC 2.7.11.25]
- MAPK10 (118976281): mitogen-activated protein kinase 10 isoform X1 [K04440; EC 2.7.11.24]
- MAPK8 (118994117): mitogen-activated protein kinase 8 isoform X1 [K04440; EC 2.7.11.24]
- MAPK9 (118995102): mitogen-activated protein kinase 9 isoform X1 [K04440; EC 2.7.11.24]
- AKT2 (118988089): RAC-beta serine/threonine-protein kinase [K04456; EC 2.7.11.1]
- AKT1 (118988441): RAC-alpha serine/threonine-protein kinase [K04456; EC 2.7.11.1]
- AKT3 (119003271): RAC-gamma serine/threonine-protein kinase [K04456; EC 2.7.11.1]
- INS (118988340): insulin [K04526]
- BCL2L1 (118985337): bcl-2-like protein 1 [K04570]
- RPS6KB2 (118991818): ribosomal protein S6 kinase beta-2 [K04688; EC 2.7.11.1]
- RPS6KB1 (119003484): ribosomal protein S6 kinase beta-1 isoform X1 [K04688; EC 2.7.11.1]
- CFLAR (118985241): CASP8 and FADD-like apoptosis regulator [K04724]
- ITPR1 (118989408): inositol 1,4,5-trisphosphate receptor type 1 isoform X1 [K04958]
- IGF1R (118992013): insulin-like growth factor 1 receptor isoform X1 [K05087; EC 2.7.10.1]
- TBK1 (118998723): serine/threonine-protein kinase TBK1 [K05410; EC 2.7.11.10]
- PRKCD (118983341): protein kinase C delta type isoform X1 [K06068; EC 2.7.11.13]
- PDPK1 (118985111): 3-phosphoinositide-dependent protein kinase 1 [K06276; EC 2.7.11.1]
- LAMP1 (118984251): lysosome-associated membrane glycoprotein 1 isoform X1 [K06528]
- LAMP2 (118993279): lysosome-associated membrane glycoprotein 2 [K06528]
- IRS2 (118981568): insulin receptor substrate 2 [K07187]
- PRKAA2 (118984947): 5'-AMP-activated protein kinase catalytic subunit alpha-2 [K07198; EC 2.7.11.31]
- PRKAA1 (118998800): 5'-AMP-activated protein kinase catalytic subunit alpha-1 isoform X1 [K07198; EC 2.7.11.31]
- MTOR (118986352): serine/threonine-protein kinase mTOR [K07203; EC 2.7.11.1]
- RPTOR (119002425): regulatory associated protein of mTOR [K07204]
- TSC1 (118980068): tuberous sclerosis 1 [K07206]
- TSC2 (118978897): tuberin isoform X1 [K07207]
- RHEB (118975504): GTP-binding protein Rheb [K07208]
- STK11 (118984411): serine/threonine-protein kinase STK11 isoform X1 [K07298; EC 2.7.11.1]
- CAMKK2 (118991080): calcium/calmodulin-dependent protein kinase kinase 2 isoform X1 [K07359; EC 2.7.11.17]
- KRAS (118978497): GTPase KRas isoform X1 [K07827]
- NRAS (118981977): GTPase NRas [K07828]
- RRAS2 (118989732): ras-related protein R-Ras2 [K07830]
- MRAS (118997527): ras-related protein M-Ras [K07831]
- RAB1A (118988447): ras-related protein Rab-1A [K07874]
- RAB7A (118978330): ras-related protein Rab-7a [K07897; EC 3.6.5.2]
- RAB7B (119001664): Ras-related protein Rab-7B [K07898]
- RAB8A (118975065): ras-related protein Rab-8A [K07901]
- RAB33B (118995453): ras-related protein Rab-33B [K07920]
- RAB39B (118999602): Ras-related protein Rab-39B [K07925]
- MLST8 (118978778): target of rapamycin complex subunit LST8 [K08266]
- HIF1A (118976966): hypoxia-inducible factor 1-alpha [K08268]
- ULK2 (118976094): serine/threonine-protein kinase ULK2 isoform X1 [K08269; EC 2.7.11.1]
- DDIT4 (118993458): DNA-damage-inducible transcript 4 [K08270]
- ATG13 (118974515): autophagy-related protein 13 [K08331]
- PIK3R4 (118997581): phosphoinositide 3-kinase regulatory subunit 4 [K08333; EC 2.7.11.1]
- BECN1 (118978058): beclin [K08334]
- 118994746: beclin [K08334]
- ATG12 (118977357): ubiquitin-like protein ATG12 isoform X1 [K08336]
- ATG7 (118990170): ubiquitin-like modifier-activating enzyme ATG7 isoform X1 [K08337]
- ATG5 (119000130): autophagy-related protein 5 [K08339]
- GABARAP (118974736): gamma-aminobutyric acid receptor-associated protein [K08341]
- GABARAPL2 (118999207): gamma-aminobutyric acid receptor-associated protein-like 2 [K08341]
- GABARAPL1 (119002209): gamma-aminobutyric acid receptor-associated protein-like 1 [K08341]
- ATG4C (118985185): cysteine protease ATG4 [K08342; EC 3.4.22.-]
- ATG4A (118997261): cysteine protease ATG4 [K08342; EC 3.4.22.-]
- ATG4B (119003101): cysteine protease ATG4 [K08342; EC 3.4.22.-]
- ATG3 (118993079): ubiquitin-like-conjugating enzyme ATG3 [K08343]
- STX7 (118986694): syntaxin-7 isoform X1 [K08488]
- STX17 (118979634): syntaxin 17 [K08491]
- SNAP29 (119001780): synaptosomal-associated protein 29 [K08509]
- VAMP8 (118982316): vesicle-associated membrane protein 8 [K08512]
- YKT6 (118983462): synaptobrevin homolog YKT6 [K08516]
- 118991007: polyubiquitin [K08770]
- UBB (119002718): polyubiquitin-B isoform X1 [K08770]
- DAPK1 (118979840): death-associated protein kinase 1 [K08803; EC 2.7.11.1]
- DAPK3 (118984501): death-associated protein kinase 3 [K08803; EC 2.7.11.1]
- DAPK2 (118992293): death-associated protein kinase 2 isoform X1 [K08803; EC 2.7.11.1]
- ERN1 (119003717): serine/threonine-protein kinase/endoribonuclease IRE1 [K08852; EC 2.7.11.1, 3.1.26.-]
- EIF2AK3 (118975617): eukaryotic translation initiation factor 2-alpha kinase 3 isoform X1 [K08860; EC 2.7.11.1]
- MAP1LC3B (118982988): microtubule-associated protein 1 light chain [K10435]
- MAP1LC3A (118985394): microtubule-associated protein 1 light chain [K10435]
- MAP1LC3C (118994816): microtubule-associated protein 1 light chain [K10435]
- BIRC6 (119001285): baculoviral IAP repeat-containing protein 6 isoform X1 [K10586; EC 2.3.2.23]
- HMGB1 (118980506): high mobility group protein B1 [K10802]
- 119004244: high mobility group protein B1-like [K10802]
- SH3GLB1 (118997342): endophilin-B1 isoform X1 [K11248]
- TANK (118985783): TRAF family member-associated NF-kappa-B activator [K12650]
- SQSTM1 (118995097): sequestosome-1 isoform X1 [K14381]
- BNIP3 (118990571): BCL2/adenovirus E1B 19 kDa protein-interacting protein 3 isoform X1 [K15464]
- IRS1 (118975374): insulin receptor substrate 1 [K16172]
- RRAGC (118977589): Ras-related GTP-binding protein C/D [K16186]
- RRAGD (118982283): Ras-related GTP-binding protein C/D [K16186]
- EIF2AK4 (118993600): eIF-2-alpha kinase GCN2 [K16196; EC 2.7.11.1]
- IRS4 (118984183): insulin receptor substrate 4 [K17446]
- RB1CC1 (118981841): RB1-inducible coiled-coil protein 1 isoform X1 [K17589]
- ZFYVE1 (118976593): zinc finger FYVE domain-containing protein 1 [K17603]
- 118984702: immunoglobulin-binding protein 1-like [K17606]
- 118990883: immunoglobulin-binding protein 1-like isoform X1 [K17606]
- IGBP1 (118996732): immunoglobulin-binding protein 1 [K17606]
- ATG10 (118977321): ubiquitin-like-conjugating enzyme ATG10 isoform X1 [K17888]
- ATG14 (118992427): beclin 1-associated autophagy-related key regulator [K17889]
- ATG16L1 (118999133): autophagy-related protein 16-1 [K17890]
- ATG2B (118976632): autophagy-related protein 2 [K17906]
- ATG2A (118991695): autophagy-related protein 2 [K17906]
- ATG9A (118975429): autophagy-related protein 9 [K17907]
- ATG9B (118975508): autophagy-related protein 9 [K17907]
- WIPI2 (118995022): autophagy-related protein 18 [K17908]
- WIPI1 (119003444): autophagy-related protein 18 [K17908]
- AMBRA1 (118974506): activating molecule in BECN1-regulated autophagy protein 1 [K17985]
- NBR1 (118978169): next to BRCA1 gene 1 protein [K17987]
- PRKCQ (119000834): protein kinase C theta type isoform X1 [K18052; EC 2.7.11.13]
- MTMR3 (118991275): myotubularin-related protein 3 isoform X1 [K18082; EC 3.1.3.48, 3.1.3.64, 3.1.3.95]
- MTMR4 (119003726): myotubularin-related protein 4 isoform X1 [K18082; EC 3.1.3.48, 3.1.3.64, 3.1.3.95]
- MTMR14 (118993354): myotubularin-related protein 14 isoform X1 [K18086; EC 3.1.3.64, 3.1.3.95]
- RUBCN (118978286): run domain Beclin-1 interacting and cysteine-rich containing protein [K19330]
- ATG101 (118976485): autophagy-related protein 101 [K19730]
- OPTN (119000808): optineurin [K19946]
- VPS11 (119001938): vacuolar protein sorting-associated protein 11 [K20179]
- VPS16 (118985619): vacuolar protein sorting-associated protein 16 [K20180]
- VPS18 (118993568): vacuolar protein sorting-associated protein 18 [K20181]
- VPS33A (118991054): vacuolar protein sorting-associated protein 33A [K20182]
- VPS41 (118994017): vacuolar protein sorting-associated protein 41 [K20184]
- DEPTOR (118988630): DEP domain-containing mTOR-interacting protein [K20402]
- ATG16L2 (119002638): autophagy-related protein 16-2 [K20868]
- 118986874: transcription factor SPT20 homolog [K21245]
- SUPT20HL2 (118987260): putative transcription factor SPT20 homolog-like 2 [K21245]
- SUPT20H (118994863): transcription factor SPT20 homolog isoform X1 [K21245]
- NRBF2 (118998490): nuclear receptor-binding factor 2 [K21246]
- TP53INP2 (118985396): tumor protein p53-inducible nuclear protein 2 [K21247]
- VMP1 (119003743): vacuole membrane protein 1 [K21248]
- UVRAG (118981645): UV radiation resistance-associated gene protein [K21249]
- TAX1BP1 (118983581): Tax1-binding protein 1 [K21347]
- CALCOCO2 (118978087): calcium-binding and coiled-coil domain-containing protein 2 [K21348]
- ULK1 (118990988): serine/threonine-protein kinase ULK1 [K21357; EC 2.7.11.1]
- WDFY3 (118976366): WD repeat and FYVE domain-containing protein 3 [K22262]
- WDR45 (118998338): WD repeat-containing protein 45 [K22991]
- WDR45B (118999268): WD repeat-containing protein 45 [K22991]
- PLEKHM1 (119001593): pleckstrin homology domain-containing family M member 1 [K23282]
- C9orf72 (118996982): guanine nucleotide exchange protein C9orf72 [K23609]
- WDR41 (118977266): WD repeat-containing protein 41 [K23610]
- SMCR8 (119002708): guanine nucleotide exchange protein SMCR8 [K23611]
- EPG5 (118978297): ectopic P granules protein 5 [K23883]
- GORASP1 (118976220): Golgi reassembly-stacking protein [K26797]
- GORASP2 (118985716): Golgi reassembly-stacking protein [K26797]
